(R)-pantothenate biosynthesis in Streptomyces phyllanthi

Class: Cofactor biosynthesis. Proteins placed by automatic annotation (unreviewed entries).

Sub-pathway: (R)-pantoate from 3-methyl-2-oxobutanoate
Step 1 of 2: 3-methyl-2-oxobutanoate hydroxymethyltransferase (EC 2.1.2.11). Genes: panB (FNH04_01100, A0A5N8VTP1), panB (FNH04_39360, A0A5N8WEP1)
  (6R)-5,10-methylene-5,6,7,8-tetrahydrofolate + 3-methyl-2-oxobutanoate + H2O = 2-dehydropantoate + (6S)-5,6,7,8-tetrahydrofolate [RHEA:11824]
Step 2 of 2: 2-dehydropantoate 2-reductase (EC 1.1.1.169). Genes: FNH04_39090 (A0A5N8WGT2)
  (R)-pantoate + NADP(+) = 2-dehydropantoate + NADPH + H(+) [RHEA:16233]

Sub-pathway: beta-alanine from L-aspartate
Step 1 of 1: aspartate 1-decarboxylase (EC 4.1.1.11). Genes: panD (FNH04_34060, A0A5N8WBA8)
  L-aspartate + H(+) = beta-alanine + CO2 [RHEA:19497]

Sub-pathway: (R)-pantothenate from (R)-pantoate and beta-alanine
Step 1 of 1: pantoate--beta-alanine ligase (AMP-forming) (EC 6.3.2.1). Genes: panC (FNH04_01120, A0A5N8VTN6), panC (FNH04_32745, A0A5N8WDM6)
  (R)-pantoate + beta-alanine + ATP = (R)-pantothenate + AMP + diphosphate + H(+) [RHEA:10912]
